One subsystem of EMBL GEMs Plesiocystis pacifica SIR 1, a genome-scale metabolic model of Plesiocystis pacifica SIR 1: 13 reactions and 17 genes.
The model file names no subsystems; reactions are grouped by the subsystem or pathway that their identifiers have in BiGG, VMH, KEGG or MetaCyc, so a group may be only a fragment of its pathway.

1. Formate dehydrogenase (quinone-8: 2 protons), EC 1.2.2.1
   Formate [cytosol] + 3 H+ [cytosol] + Ubiquinone-8 [cytosol] => CO2 [cytosol] + Ubiquinol-8 [cytosol] + 2 H+ [extracellular space]
   Genes: WP_006970143.1

2. Glucose dehydrogenase (ubiquinone-8 as acceptor) (periplasm)
   Ubiquinone-8 [cytosol] + D-Glucose [periplasm] + H2O [periplasm] => Ubiquinol-8 [cytosol] + D-Gluconate [periplasm] + H+ [periplasm]
   Genes: WP_006973646.1

3. NADH dehydrogenase (menaquinone-8 & 0 protons)
   H+ + Menaquinone 8 + NADH => Menaquinol 8 + NAD+  (cytosol)
   Genes: WP_006970703.1 or WP_006972315.1

4. NADH dehydrogenase (ubiquinone-8 )
   H+ + NADH + Ubiquinone-8 => NAD+ + Ubiquinol-8  (cytosol)
   Genes: WP_006969018.1 or WP_006970703.1 or WP_006972315.1

5. NADPH Quinone Reductase (Ubiquinone-8)
   H+ + NADPH + Ubiquinone-8 => NADP+ + Ubiquinol-8  (cytosol)
   Genes: WP_006970229.1 or WP_006977059.1 or WP_045115859.1

6. NADPH Quinone Reductase (Menaquinone-8)
   H+ + Menaquinone 8 + NADPH => Menaquinol 8 + NADP+  (cytosol)
   Genes: WP_006970229.1

7. NAD transhydrogenase, EC 1.6.1.3
   NAD+ + NADPH => NADH + NADP+  (cytosol)
   Genes: WP_086001696.1 and WP_086001700.1

8. Pyruvate oxidase
   H2O + Pyruvate + Ubiquinone-8 => Acetate + CO2 + Ubiquinol-8  (cytosol)
   Genes: WP_086001081.1

9. QRr
   H+ + NADPH + Ubiquinone => NADP+ + Ubiquinol  (cytosol)
   Genes: WP_045115859.1

10. Thioredoxin reductase (NADPH), EC 1.8.1.9
   H+ + NADPH + Oxidized thioredoxin => NADP+ + Reduced thioredoxin  (cytosol)
   Genes: WP_006968897.1 or WP_006969583.1 or WP_006973009.1 or WP_006973705.1 or WP_086002158.1 or (WP_006969583.1 and WP_006973705.1) or (WP_006973705.1 and WP_006974963.1)

11. NADH dehydrogenase (demethylmenaquinone-8 & 0 protons)
   2-Demethylmenaquinone 8 + H+ + NADH => 2-Demethylmenaquinol 8 + NAD+  (cytosol)
   Genes: WP_006970703.1 or WP_006972315.1

12. Tetrathionate Dehydrogenase Demethylmenaquinol 8 periplasm
   2-Demethylmenaquinol 8 [cytosol] + Tetrathionate [periplasm] => 2-Demethylmenaquinone 8 [cytosol] + 2 H+ [periplasm] + 2 Thiosulfate [periplasm]

13. NADPH Quinone Reductase (2-Demethylmenaquinone-8)
   2-Demethylmenaquinone 8 + H+ + NADPH => 2-Demethylmenaquinol 8 + NADP+  (cytosol)
   Genes: WP_006970229.1

Subsystem: Oxidative Phosphorylation